Archaeal ribosomal proteins in Selenobaculum gbiensis ICN-92133

Genome GCF_030273445.1 (Negativicutes); 2 of 33 orthologous groups present.

- Rpl7Ae, Ribosomal protein L7Ae (RNA K-turn-binding protein) (COG1358): P3F81_RS06265 (WP_147668703.1, 105 aa), P3F81_RS09340 (WP_147670306.1, 81 aa)
- RPL14A, Ribosomal protein L14E/L6E/L27E (COG2163): P3F81_RS09195 (WP_147670364.1, 93 aa)
Not found in this genome: RPP1A (COG2058), RPL13 (COG4352), RPL15A (COG1632), RPL18A (COG1727), RPL19A (COG2147), RPL20A (COG2157), RPL21A (COG2139), RPL24A (COG2075), RPL30E (COG1911), RPL31A (COG2097), Rpl32e (COG1717), RPL34A (COG2174), Rpl35A (COG2451), RPL43A (COG1997), RPL37A (COG2126), RPL39 (COG2167), RPL40A (COG1552), RPL42A (COG1631), RPS3A (COG1890), RPS4A (COG1471), RPS6A (COG2125), RPS8A (COG2007), RPS17A (COG1383), RPS19A (COG2238), RPS24A (COG2004), RPS25 (COG4901), RPS26B (COG4830), RPS27ae (COG1998), RPS27A (COG2051), RPS28A (COG2053), RPS30 (COG4919)
